Pavir.9KG612500 targets (part 4 of 12)
Panicum virgatum, PlantRegMap

Genes with the motif in their promoter, continued:
Pavir.3KG171500, Pavir.3KG171600, Pavir.3KG172200, Pavir.3KG172300, Pavir.3KG172900, Pavir.3KG173100, Pavir.3KG174200, Pavir.3KG175800, Pavir.3KG177100, Pavir.3KG178700, Pavir.3KG178800, Pavir.3KG178900, Pavir.3KG179000, Pavir.3KG179300, Pavir.3KG179500, Pavir.3KG179700, Pavir.3KG180600, Pavir.3KG181000, Pavir.3KG181600, Pavir.3KG181900, Pavir.3KG182000, Pavir.3KG182100, Pavir.3KG182200, Pavir.3KG182300, Pavir.3KG182600,
Pavir.3KG183000, Pavir.3KG183100, Pavir.3KG184300, Pavir.3KG187200, Pavir.3KG189000, Pavir.3KG189300, Pavir.3KG189400, Pavir.3KG190400, Pavir.3KG192300, Pavir.3KG192600, Pavir.3KG192800, Pavir.3KG194900, Pavir.3KG195300, Pavir.3KG195700, Pavir.3KG195900, Pavir.3KG197200, Pavir.3KG197800, Pavir.3KG197900, Pavir.3KG199000, Pavir.3KG199100, Pavir.3KG199300, Pavir.3KG199400, Pavir.3KG200000, Pavir.3KG200500, Pavir.3KG200700,
Pavir.3KG202000, Pavir.3KG203200, Pavir.3KG203400, Pavir.3KG204500, Pavir.3KG204600, Pavir.3KG208500, Pavir.3KG208600, Pavir.3KG208800, Pavir.3KG209100, Pavir.3KG209800, Pavir.3KG209900, Pavir.3KG210000, Pavir.3KG210700, Pavir.3KG210800, Pavir.3KG211200, Pavir.3KG211400, Pavir.3KG211700, Pavir.3KG213800, Pavir.3KG213900, Pavir.3KG214200, Pavir.3KG214300, Pavir.3KG214800, Pavir.3KG214900, Pavir.3KG215000, Pavir.3KG215200,
Pavir.3KG216100, Pavir.3KG216300, Pavir.3KG217000, Pavir.3KG217100, Pavir.3KG217500, Pavir.3KG217600, Pavir.3KG219000, Pavir.3KG219300, Pavir.3KG220000, Pavir.3KG223100, Pavir.3KG225100, Pavir.3KG226800, Pavir.3KG227300, Pavir.3KG228000, Pavir.3KG228800, Pavir.3KG229400, Pavir.3KG229600, Pavir.3KG229700, Pavir.3KG230200, Pavir.3KG230700, Pavir.3KG231700, Pavir.3KG232000, Pavir.3KG232200, Pavir.3KG233100, Pavir.3KG233200,
Pavir.3KG234100, Pavir.3KG235300, Pavir.3KG235900, Pavir.3KG238200, Pavir.3KG238900, Pavir.3KG241600, Pavir.3KG241700, Pavir.3KG244100, Pavir.3KG244700, Pavir.3KG245300, Pavir.3KG245500, Pavir.3KG245700, Pavir.3KG245900, Pavir.3KG246600, Pavir.3KG247600, Pavir.3KG247800, Pavir.3KG248100, Pavir.3KG248300, Pavir.3KG249000, Pavir.3KG249100, Pavir.3KG249400, Pavir.3KG250100, Pavir.3KG250400, Pavir.3KG250500, Pavir.3KG250800,
Pavir.3KG252400, Pavir.3KG253000, Pavir.3KG253200, Pavir.3KG253500, Pavir.3KG253600, Pavir.3KG253700, Pavir.3KG253800, Pavir.3KG254100, Pavir.3KG254200, Pavir.3KG254300, Pavir.3KG254400, Pavir.3KG255800, Pavir.3KG256400, Pavir.3KG256500, Pavir.3KG257200, Pavir.3KG257300, Pavir.3KG257400, Pavir.3KG258000, Pavir.3KG258100, Pavir.3KG258300, Pavir.3KG258500, Pavir.3KG258800, Pavir.3KG258900, Pavir.3KG262100, Pavir.3KG263100,
Pavir.3KG264400, Pavir.3KG266700, Pavir.3KG269300, Pavir.3KG270100, Pavir.3KG271100, Pavir.3KG274100, Pavir.3KG274700, Pavir.3KG274900, Pavir.3KG275100, Pavir.3KG275500, Pavir.3KG276500, Pavir.3KG276600, Pavir.3KG276800, Pavir.3KG278000, Pavir.3KG278300, Pavir.3KG278400, Pavir.3KG278700, Pavir.3KG278800, Pavir.3KG279000, Pavir.3KG279400, Pavir.3KG279700, Pavir.3KG280000, Pavir.3KG280200, Pavir.3KG280700, Pavir.3KG280800,
Pavir.3KG281000, Pavir.3KG281100, Pavir.3KG281200, Pavir.3KG281900, Pavir.3KG282200, Pavir.3KG282300, Pavir.3KG283100, Pavir.3KG283500, Pavir.3KG283700, Pavir.3KG284200, Pavir.3KG284700, Pavir.3KG284900, Pavir.3KG285700, Pavir.3KG285900, Pavir.3KG286900, Pavir.3KG287700, Pavir.3KG288500, Pavir.3KG288600, Pavir.3KG289000, Pavir.3KG289200, Pavir.3KG289300, Pavir.3KG289800, Pavir.3KG290200, Pavir.3KG290600, Pavir.3KG290700,
Pavir.3KG290800, Pavir.3KG291500, Pavir.3KG291700, Pavir.3KG292600, Pavir.3KG292900, Pavir.3KG293100, Pavir.3KG293200, Pavir.3KG293500, Pavir.3KG294300, Pavir.3KG294600, Pavir.3KG294700, Pavir.3KG294800, Pavir.3KG295900, Pavir.3KG296000, Pavir.3KG296100, Pavir.3KG296300, Pavir.3KG296400, Pavir.3KG296700, Pavir.3KG297400, Pavir.3KG298000, Pavir.3KG298100, Pavir.3KG298200, Pavir.3KG299200, Pavir.3KG300300, Pavir.3KG300900,
Pavir.3KG301200, Pavir.3KG301700, Pavir.3KG301800, Pavir.3KG302000, Pavir.3KG302300, Pavir.3KG302400, Pavir.3KG306100, Pavir.3KG307100, Pavir.3KG307700, Pavir.3KG308400, Pavir.3KG308500, Pavir.3KG308600, Pavir.3KG308800, Pavir.3KG309700, Pavir.3KG310500, Pavir.3KG311000, Pavir.3KG311100, Pavir.3KG311500, Pavir.3KG311700, Pavir.3KG312200, Pavir.3KG312800, Pavir.3KG312900, Pavir.3KG313600, Pavir.3KG316100, Pavir.3KG317400,
Pavir.3KG318200, Pavir.3KG319000, Pavir.3KG319200, Pavir.3KG319300, Pavir.3KG319500, Pavir.3KG319700, Pavir.3KG319800, Pavir.3KG320100, Pavir.3KG320800, Pavir.3KG321100, Pavir.3KG321200, Pavir.3KG321500, Pavir.3KG322200, Pavir.3KG322800, Pavir.3KG322900, Pavir.3KG324000, Pavir.3KG324100, Pavir.3KG324500, Pavir.3KG324900, Pavir.3KG325100, Pavir.3KG325300, Pavir.3KG325500, Pavir.3KG325800, Pavir.3KG326000, Pavir.3KG326600,
Pavir.3KG327500, Pavir.3KG327800, Pavir.3KG328500, Pavir.3KG328900, Pavir.3KG329100, Pavir.3KG329500, Pavir.3KG329600, Pavir.3KG329700, Pavir.3KG330000, Pavir.3KG330200, Pavir.3KG331300, Pavir.3KG331400, Pavir.3KG331600, Pavir.3KG333200, Pavir.3KG333400, Pavir.3KG333500, Pavir.3KG333600, Pavir.3KG333700, Pavir.3KG334600, Pavir.3KG335200, Pavir.3KG335300, Pavir.3KG335500, Pavir.3KG335600, Pavir.3KG336100, Pavir.3KG336600,
Pavir.3KG336700, Pavir.3KG337500, Pavir.3KG338100, Pavir.3KG338200, Pavir.3KG338700, Pavir.3KG338900, Pavir.3KG339600, Pavir.3KG339900, Pavir.3KG340400, Pavir.3KG340500, Pavir.3KG341600, Pavir.3KG341900, Pavir.3KG342100, Pavir.3KG342400, Pavir.3KG343100, Pavir.3KG343300, Pavir.3KG343900, Pavir.3KG347200, Pavir.3KG347500, Pavir.3KG347700, Pavir.3KG348100, Pavir.3KG349000, Pavir.3KG349700, Pavir.3KG350500, Pavir.3KG351900,
Pavir.3KG352000, Pavir.3KG352700, Pavir.3KG352900, Pavir.3KG354700, Pavir.3KG355200, Pavir.3KG355400, Pavir.3KG355500, Pavir.3KG356100, Pavir.3KG356200, Pavir.3KG356300, Pavir.3KG357100, Pavir.3KG357600, Pavir.3KG358200, Pavir.3KG358300, Pavir.3KG358600, Pavir.3KG358900, Pavir.3KG360500, Pavir.3KG360700, Pavir.3KG361200, Pavir.3KG362000, Pavir.3KG362200, Pavir.3KG363000, Pavir.3KG363300, Pavir.3KG363900, Pavir.3KG364000,
Pavir.3KG365400, Pavir.3KG366200, Pavir.3KG366300, Pavir.3KG366400, Pavir.3KG366500, Pavir.3KG367300, Pavir.3KG367800, Pavir.3KG367900, Pavir.3KG368100, Pavir.3KG368600, Pavir.3KG369600, Pavir.3KG369700, Pavir.3KG369800, Pavir.3KG370600, Pavir.3KG370900, Pavir.3KG371100, Pavir.3KG371500, Pavir.3KG371600, Pavir.3KG372000, Pavir.3KG372600, Pavir.3KG373000, Pavir.3KG373200, Pavir.3KG375100, Pavir.3KG375200, Pavir.3KG375500,
Pavir.3KG375600, Pavir.3KG375700, Pavir.3KG376000, Pavir.3KG376100, Pavir.3KG376300, Pavir.3KG376400, Pavir.3KG377100, Pavir.3KG377300, Pavir.3KG377500, Pavir.3KG377700, Pavir.3KG378000, Pavir.3KG379100, Pavir.3KG380000, Pavir.3KG380400, Pavir.3KG381100, Pavir.3KG381500, Pavir.3KG382700, Pavir.3KG382800, Pavir.3KG383400, Pavir.3KG383700, Pavir.3KG384300, Pavir.3KG384700, Pavir.3KG385100, Pavir.3KG385900, Pavir.3KG386000,
Pavir.3KG386400, Pavir.3KG388400, Pavir.3KG388800, Pavir.3KG389400, Pavir.3KG389800, Pavir.3KG389900, Pavir.3KG390200, Pavir.3KG391300, Pavir.3KG392100, Pavir.3KG392900, Pavir.3KG393700, Pavir.3KG394000, Pavir.3KG394200, Pavir.3KG394600, Pavir.3KG395800, Pavir.3KG395900, Pavir.3KG396900, Pavir.3KG397000, Pavir.3KG397400, Pavir.3KG397900, Pavir.3KG399700, Pavir.3KG400400, Pavir.3KG400500, Pavir.3KG400900, Pavir.3KG401700,
Pavir.3KG401800, Pavir.3KG402400, Pavir.3KG402500, Pavir.3KG403300, Pavir.3KG403400, Pavir.3KG403600, Pavir.3KG403800, Pavir.3KG404600, Pavir.3KG404700, Pavir.3KG404800, Pavir.3KG405900, Pavir.3KG406800, Pavir.3KG408100, Pavir.3KG408300, Pavir.3KG408500, Pavir.3KG408600, Pavir.3KG410200, Pavir.3KG411100, Pavir.3KG411300, Pavir.3KG411400, Pavir.3KG412400, Pavir.3KG412500, Pavir.3KG413500, Pavir.3KG414100, Pavir.3KG416000,
Pavir.3KG417300, Pavir.3KG417900, Pavir.3KG418700, Pavir.3KG419000, Pavir.3KG419300, Pavir.3KG419700, Pavir.3KG422000, Pavir.3KG423200, Pavir.3KG423300, Pavir.3KG423500, Pavir.3KG423600, Pavir.3KG424300, Pavir.3KG424500, Pavir.3KG424600, Pavir.3KG424900, Pavir.3KG425000, Pavir.3KG425100, Pavir.3KG425900, Pavir.3KG426500, Pavir.3KG426600, Pavir.3KG428000, Pavir.3KG429000, Pavir.3KG430400, Pavir.3KG431100, Pavir.3KG431300,
Pavir.3KG431700, Pavir.3KG432500, Pavir.3KG432700, Pavir.3KG433500, Pavir.3KG433700, Pavir.3KG434600, Pavir.3KG435500, Pavir.3KG436200, Pavir.3KG436400, Pavir.3KG436800, Pavir.3KG437400, Pavir.3KG438700, Pavir.3KG439300, Pavir.3KG440500, Pavir.3KG441100, Pavir.3KG442100, Pavir.3KG443300, Pavir.3KG443400, Pavir.3KG443700, Pavir.3KG443800, Pavir.3KG444000, Pavir.3KG445000, Pavir.3KG445300, Pavir.3KG445600, Pavir.3KG445800,
Pavir.3KG446400, Pavir.3KG446500, Pavir.3KG446800, Pavir.3KG446900, Pavir.3KG447600, Pavir.3KG447700, Pavir.3KG447900, Pavir.3KG448300, Pavir.3KG448400, Pavir.3KG448500, Pavir.3KG448700, Pavir.3KG449000, Pavir.3KG449100, Pavir.3KG450100, Pavir.3KG450700, Pavir.3KG450800, Pavir.3KG450900, Pavir.3KG451100, Pavir.3KG452100, Pavir.3KG452300, Pavir.3KG452400, Pavir.3KG452500, Pavir.3KG453000, Pavir.3KG453100, Pavir.3KG453900,
Pavir.3KG454200, Pavir.3KG454400, Pavir.3KG454600, Pavir.3KG454800, Pavir.3KG454900, Pavir.3KG456100, Pavir.3KG456400, Pavir.3KG457300, Pavir.3KG457400, Pavir.3KG457900, Pavir.3KG458100, Pavir.3KG458200, Pavir.3KG458500, Pavir.3KG458600, Pavir.3KG458700, Pavir.3KG458800, Pavir.3KG459400, Pavir.3KG459500, Pavir.3KG460000, Pavir.3KG460300, Pavir.3KG460500, Pavir.3KG460600, Pavir.3KG461000, Pavir.3KG461300, Pavir.3KG461800,
Pavir.3KG462400, Pavir.3KG462800, Pavir.3KG463500, Pavir.3KG463900, Pavir.3KG464500, Pavir.3KG464800, Pavir.3KG464900, Pavir.3KG466000, Pavir.3KG466500, Pavir.3KG466800, Pavir.3KG467000, Pavir.3KG467100, Pavir.3KG467300, Pavir.3KG468000, Pavir.3KG468800, Pavir.3KG468900, Pavir.3KG469000, Pavir.3KG471100, Pavir.3KG471600, Pavir.3KG472100, Pavir.3KG473100, Pavir.3KG473400, Pavir.3KG475700, Pavir.3KG476600, Pavir.3KG477100,
Pavir.3KG477200, Pavir.3KG477500, Pavir.3KG478300, Pavir.3KG478400, Pavir.3KG478700, Pavir.3KG479300, Pavir.3KG479500, Pavir.3KG479600, Pavir.3KG479800, Pavir.3KG480300, Pavir.3KG480400, Pavir.3KG481000, Pavir.3KG481900, Pavir.3KG483000, Pavir.3KG483100, Pavir.3KG483200, Pavir.3KG484100, Pavir.3KG484300, Pavir.3KG485300, Pavir.3KG486500, Pavir.3KG486600, Pavir.3KG487300, Pavir.3KG487700, Pavir.3KG488000, Pavir.3KG489200,
Pavir.3KG489900, Pavir.3KG490300, Pavir.3KG490500, Pavir.3KG490700, Pavir.3KG491100, Pavir.3KG491800, Pavir.3KG492400, Pavir.3KG492500, Pavir.3KG493200, Pavir.3KG493500, Pavir.3KG493600, Pavir.3KG493700, Pavir.3KG493800, Pavir.3KG494200, Pavir.3KG494700, Pavir.3KG496500, Pavir.3KG497100, Pavir.3KG498200, Pavir.3KG498800, Pavir.3KG499000, Pavir.3KG499500, Pavir.3KG500200, Pavir.3KG500600, Pavir.3KG503200, Pavir.3KG503400,
Pavir.3KG504400, Pavir.3KG504700, Pavir.3KG505900, Pavir.3KG506400, Pavir.3KG507000, Pavir.3KG507100, Pavir.3KG507400, Pavir.3KG507800, Pavir.3KG508500, Pavir.3KG508800, Pavir.3KG510200, Pavir.3KG510500, Pavir.3KG510600, Pavir.3KG512200, Pavir.3KG512400, Pavir.3KG512500, Pavir.3KG512800, Pavir.3KG513200, Pavir.3KG513400, Pavir.3KG513700, Pavir.3KG513800, Pavir.3KG514200, Pavir.3KG514800, Pavir.3KG515000, Pavir.3KG515200,
Pavir.3KG515700, Pavir.3KG516700, Pavir.3KG516900, Pavir.3KG517600, Pavir.3KG519900, Pavir.3KG520100, Pavir.3KG520400, Pavir.3KG520700, Pavir.3KG520900, Pavir.3KG522000, Pavir.3KG522100, Pavir.3KG522200, Pavir.3KG523200, Pavir.3KG524000, Pavir.3KG524100, Pavir.3KG524200, Pavir.3KG524800, Pavir.3KG525200, Pavir.3KG525700, Pavir.3KG525900, Pavir.3KG526000, Pavir.3KG526300, Pavir.3KG526600, Pavir.3KG526900, Pavir.3KG527100,
Pavir.3KG527200, Pavir.3KG528200, Pavir.3KG528300, Pavir.3KG528700, Pavir.3KG529000, Pavir.3KG529300, Pavir.3KG529500, Pavir.3KG529600, Pavir.3KG529800, Pavir.3KG529900, Pavir.3KG530100, Pavir.3KG530800, Pavir.3KG530900, Pavir.3KG531500, Pavir.3KG531600, Pavir.3KG532400, Pavir.3KG533200, Pavir.3KG533700, Pavir.3KG533900, Pavir.3KG536600, Pavir.3KG536900, Pavir.3KG537000, Pavir.3KG537400, Pavir.3KG537500, Pavir.3KG537700,
Pavir.3KG537800, Pavir.3KG538000, Pavir.3KG538200, Pavir.3KG538500, Pavir.3KG538700, Pavir.3KG539900, Pavir.3KG540700, Pavir.3KG541200, Pavir.3KG541500, Pavir.3KG541700, Pavir.3KG542500, Pavir.3KG542800, Pavir.3KG542900, Pavir.3KG543000, Pavir.3KG543400, Pavir.3KG543900, Pavir.3KG544000, Pavir.3KG544100, Pavir.3KG544500, Pavir.3KG544600, Pavir.3KG545000, Pavir.3KG545100, Pavir.3KG546600, Pavir.3KG546700, Pavir.3KG546800,
Pavir.3KG547400, Pavir.3KG547600, Pavir.3KG548100, Pavir.3KG548400, Pavir.3KG548500, Pavir.3KG548600, Pavir.3KG548800, Pavir.3KG548900, Pavir.3KG549100, Pavir.3KG549500, Pavir.3KG549600, Pavir.3KG551600, Pavir.3KG552100, Pavir.3KG553400, Pavir.3KG554200, Pavir.3KG554300, Pavir.3KG554500, Pavir.3KG554800, Pavir.3KG554900, Pavir.3KG555700, Pavir.3KG555800, Pavir.3KG556700, Pavir.3KG556800, Pavir.3KG557100, Pavir.3KG557400,
Pavir.3KG557700, Pavir.3KG557800, Pavir.3KG558700, Pavir.3KG559100, Pavir.3KG559400, Pavir.3KG559500, Pavir.3KG559600, Pavir.3KG559700, Pavir.3KG560300, Pavir.3KG560400, Pavir.3KG560600, Pavir.3KG560800, Pavir.3KG561000, Pavir.3KG561300, Pavir.3KG561600, Pavir.3KG562400, Pavir.3KG563100, Pavir.3KG563300, Pavir.3KG563800, Pavir.3KG564000, Pavir.3KG564200, Pavir.3KG565000, Pavir.3KG566000, Pavir.3KG566400, Pavir.3KG566500,
Pavir.3KG567600, Pavir.3KG567800, Pavir.3KG568000, Pavir.3KG568800, Pavir.3KG569300, Pavir.3KG570300, Pavir.3KG570800, Pavir.3KG571300, Pavir.3KG571600, Pavir.3KG572000, Pavir.3KG572100, Pavir.3KG572900, Pavir.3KG573200, Pavir.3KG573300, Pavir.3KG573700, Pavir.3KG573900, Pavir.3KG574200, Pavir.3KG574400, Pavir.3KG574600, Pavir.3KG575100, Pavir.3KG575200, Pavir.3KG577000, Pavir.3NG001000, Pavir.3NG001100, Pavir.3NG002000,
Pavir.3NG002600, Pavir.3NG004200, Pavir.3NG005200, Pavir.3NG005800, Pavir.3NG006500, Pavir.3NG006800, Pavir.3NG007700, Pavir.3NG008200, Pavir.3NG009100, Pavir.3NG009600, Pavir.3NG009800, Pavir.3NG011000, Pavir.3NG011900, Pavir.3NG012100, Pavir.3NG012900, Pavir.3NG013700, Pavir.3NG014100, Pavir.3NG014500, Pavir.3NG014800, Pavir.3NG015400, Pavir.3NG015900, Pavir.3NG016000, Pavir.3NG016700, Pavir.3NG017400, Pavir.3NG017500,
Pavir.3NG018300, Pavir.3NG019200, Pavir.3NG019300, Pavir.3NG019700, Pavir.3NG020300, Pavir.3NG020500, Pavir.3NG021000, Pavir.3NG021100, Pavir.3NG021700, Pavir.3NG021900, Pavir.3NG022100, Pavir.3NG022400, Pavir.3NG022900, Pavir.3NG023200, Pavir.3NG023400, Pavir.3NG025000, Pavir.3NG025900, Pavir.3NG026400, Pavir.3NG026800, Pavir.3NG027100, Pavir.3NG027400, Pavir.3NG028800, Pavir.3NG029000, Pavir.3NG030700, Pavir.3NG031400,
Pavir.3NG031500, Pavir.3NG031700, Pavir.3NG032200, Pavir.3NG035100, Pavir.3NG035200, Pavir.3NG035300, Pavir.3NG036000, Pavir.3NG036400, Pavir.3NG037000, Pavir.3NG037100, Pavir.3NG037700, Pavir.3NG039200, Pavir.3NG039300, Pavir.3NG039700, Pavir.3NG039900, Pavir.3NG040400, Pavir.3NG040500, Pavir.3NG041800, Pavir.3NG042500, Pavir.3NG042900, Pavir.3NG043000, Pavir.3NG043200, Pavir.3NG044100, Pavir.3NG044200, Pavir.3NG044500,
Pavir.3NG045000, Pavir.3NG045100, Pavir.3NG045200, Pavir.3NG045500, Pavir.3NG045800, Pavir.3NG045900, Pavir.3NG046100, Pavir.3NG046200, Pavir.3NG046700, Pavir.3NG047100, Pavir.3NG047200, Pavir.3NG048300, Pavir.3NG050700, Pavir.3NG050900, Pavir.3NG051000, Pavir.3NG051600, Pavir.3NG051700, Pavir.3NG051900, Pavir.3NG052000, Pavir.3NG052400, Pavir.3NG052600, Pavir.3NG052700, Pavir.3NG052800, Pavir.3NG053400, Pavir.3NG054000,
Pavir.3NG054300, Pavir.3NG054400, Pavir.3NG054500, Pavir.3NG054800, Pavir.3NG055600, Pavir.3NG055700, Pavir.3NG056000, Pavir.3NG056900, Pavir.3NG057700, Pavir.3NG059000, Pavir.3NG059100, Pavir.3NG059400, Pavir.3NG059800, Pavir.3NG060000, Pavir.3NG060300, Pavir.3NG060400, Pavir.3NG061400, Pavir.3NG063500, Pavir.3NG064200, Pavir.3NG064800, Pavir.3NG066400, Pavir.3NG067200, Pavir.3NG068400, Pavir.3NG068800, Pavir.3NG069300,
Pavir.3NG070100, Pavir.3NG070600, Pavir.3NG071400, Pavir.3NG071500, Pavir.3NG072700, Pavir.3NG073100, Pavir.3NG073300, Pavir.3NG073400, Pavir.3NG074000, Pavir.3NG074300, Pavir.3NG076100, Pavir.3NG076500, Pavir.3NG077000, Pavir.3NG077200, Pavir.3NG078000, Pavir.3NG078100, Pavir.3NG078700, Pavir.3NG079500, Pavir.3NG080000, Pavir.3NG080300, Pavir.3NG080900, Pavir.3NG081500, Pavir.3NG081800, Pavir.3NG082100, Pavir.3NG082200,
Pavir.3NG083000, Pavir.3NG084200, Pavir.3NG084500, Pavir.3NG084800, Pavir.3NG085100, Pavir.3NG085300, Pavir.3NG085800, Pavir.3NG087600, Pavir.3NG087800, Pavir.3NG088800, Pavir.3NG088900, Pavir.3NG089500, Pavir.3NG089600, Pavir.3NG091300, Pavir.3NG092500, Pavir.3NG093000, Pavir.3NG093600, Pavir.3NG093700, Pavir.3NG093800, Pavir.3NG094000, Pavir.3NG094900, Pavir.3NG097700, Pavir.3NG098100, Pavir.3NG098300, Pavir.3NG098400,
Pavir.3NG099300, Pavir.3NG099700, Pavir.3NG100200, Pavir.3NG100400, Pavir.3NG100500, Pavir.3NG101200, Pavir.3NG101300, Pavir.3NG101800, Pavir.3NG102400, Pavir.3NG102500, Pavir.3NG102700, Pavir.3NG102800, Pavir.3NG102900, Pavir.3NG104200, Pavir.3NG105400, Pavir.3NG105500, Pavir.3NG106100, Pavir.3NG106300, Pavir.3NG107600, Pavir.3NG108100, Pavir.3NG108400, Pavir.3NG108700, Pavir.3NG109300, Pavir.3NG109800, Pavir.3NG109900,
Pavir.3NG110300, Pavir.3NG110400, Pavir.3NG111400, Pavir.3NG111600, Pavir.3NG112100, Pavir.3NG112300, Pavir.3NG112400, Pavir.3NG114400, Pavir.3NG114500, Pavir.3NG115500, Pavir.3NG115700, Pavir.3NG116200, Pavir.3NG116300, Pavir.3NG116800, Pavir.3NG116900, Pavir.3NG117000, Pavir.3NG117600, Pavir.3NG117700, Pavir.3NG118000, Pavir.3NG118500, Pavir.3NG118600, Pavir.3NG119900, Pavir.3NG120200, Pavir.3NG121200, Pavir.3NG121300,
Pavir.3NG122200, Pavir.3NG123700, Pavir.3NG123800, Pavir.3NG124000, Pavir.3NG124500, Pavir.3NG125100, Pavir.3NG125300, Pavir.3NG125600, Pavir.3NG126400, Pavir.3NG126800, Pavir.3NG126900, Pavir.3NG127100, Pavir.3NG127200, Pavir.3NG127300, Pavir.3NG129700, Pavir.3NG130200, Pavir.3NG130700, Pavir.3NG130900, Pavir.3NG131000, Pavir.3NG131100, Pavir.3NG131300, Pavir.3NG131600, Pavir.3NG131800, Pavir.3NG133300, Pavir.3NG133500,
Pavir.3NG133600, Pavir.3NG135000, Pavir.3NG135200, Pavir.3NG135300, Pavir.3NG136700, Pavir.3NG138200, Pavir.3NG138900, Pavir.3NG140400, Pavir.3NG140500, Pavir.3NG140900, Pavir.3NG141100, Pavir.3NG141500, Pavir.3NG141600, Pavir.3NG141700, Pavir.3NG142000, Pavir.3NG144100, Pavir.3NG145000, Pavir.3NG145100, Pavir.3NG145300, Pavir.3NG145600, Pavir.3NG146100, Pavir.3NG147600, Pavir.3NG148600, Pavir.3NG150300, Pavir.3NG150600,
Pavir.3NG151100, Pavir.3NG151700, Pavir.3NG152100, Pavir.3NG152700, Pavir.3NG153300, Pavir.3NG154500, Pavir.3NG155300, Pavir.3NG155500, Pavir.3NG155800, Pavir.3NG156100, Pavir.3NG159600, Pavir.3NG160900, Pavir.3NG162800, Pavir.3NG163400, Pavir.3NG163600, Pavir.3NG164400, Pavir.3NG165500, Pavir.3NG167100, Pavir.3NG167400, Pavir.3NG167900, Pavir.3NG169000, Pavir.3NG169200, Pavir.3NG169300, Pavir.3NG169700, Pavir.3NG169800,
Pavir.3NG169900, Pavir.3NG171700, Pavir.3NG172600, Pavir.3NG172800, Pavir.3NG173000, Pavir.3NG173200, Pavir.3NG175700, Pavir.3NG175900, Pavir.3NG176100, Pavir.3NG176800, Pavir.3NG177500, Pavir.3NG178900, Pavir.3NG179000, Pavir.3NG179300, Pavir.3NG180000, Pavir.3NG180700, Pavir.3NG181300, Pavir.3NG181800, Pavir.3NG181900, Pavir.3NG182800, Pavir.3NG183000, Pavir.3NG185400, Pavir.3NG185500, Pavir.3NG186100, Pavir.3NG186200,
Pavir.3NG187000, Pavir.3NG187100, Pavir.3NG187400, Pavir.3NG187800, Pavir.3NG187900, Pavir.3NG188600, Pavir.3NG190000, Pavir.3NG190100, Pavir.3NG190300, Pavir.3NG190500, Pavir.3NG190900, Pavir.3NG191100, Pavir.3NG191900, Pavir.3NG193400, Pavir.3NG195000, Pavir.3NG195500, Pavir.3NG195600, Pavir.3NG197200, Pavir.3NG198000, Pavir.3NG198100, Pavir.3NG198700, Pavir.3NG200900, Pavir.3NG201200, Pavir.3NG201400, Pavir.3NG202300,
Pavir.3NG202800, Pavir.3NG203300, Pavir.3NG203500, Pavir.3NG203600, Pavir.3NG203800, Pavir.3NG204700, Pavir.3NG204800, Pavir.3NG205600, Pavir.3NG206000, Pavir.3NG206500, Pavir.3NG206600, Pavir.3NG207200, Pavir.3NG207500, Pavir.3NG208000, Pavir.3NG208300, Pavir.3NG208800, Pavir.3NG208900, Pavir.3NG209100, Pavir.3NG209900, Pavir.3NG211700, Pavir.3NG212200, Pavir.3NG212300, Pavir.3NG212400, Pavir.3NG213100, Pavir.3NG213700,
Pavir.3NG214300, Pavir.3NG215400, Pavir.3NG215600, Pavir.3NG215900, Pavir.3NG216100, Pavir.3NG216200, Pavir.3NG216600, Pavir.3NG217000, Pavir.3NG217600, Pavir.3NG218700, Pavir.3NG219400, Pavir.3NG219500, Pavir.3NG219600, Pavir.3NG220000, Pavir.3NG220900, Pavir.3NG221000, Pavir.3NG222200, Pavir.3NG222800, Pavir.3NG222900, Pavir.3NG223200, Pavir.3NG223900, Pavir.3NG224200, Pavir.3NG224600, Pavir.3NG224700, Pavir.3NG224800,
Pavir.3NG225500, Pavir.3NG225900, Pavir.3NG226000, Pavir.3NG226500, Pavir.3NG226600, Pavir.3NG226800, Pavir.3NG227300, Pavir.3NG228200, Pavir.3NG228300, Pavir.3NG228700, Pavir.3NG229600, Pavir.3NG229700, Pavir.3NG230500, Pavir.3NG230700, Pavir.3NG231400, Pavir.3NG232100, Pavir.3NG233100, Pavir.3NG233300, Pavir.3NG234100, Pavir.3NG235200, Pavir.3NG235300, Pavir.3NG235400, Pavir.3NG235800, Pavir.3NG235900, Pavir.3NG237200,
Pavir.3NG237800, Pavir.3NG238900, Pavir.3NG239200, Pavir.3NG239600, Pavir.3NG239900, Pavir.3NG240300, Pavir.3NG240700, Pavir.3NG241200, Pavir.3NG241300, Pavir.3NG241500, Pavir.3NG241800, Pavir.3NG242000, Pavir.3NG242300, Pavir.3NG242500, Pavir.3NG242600, Pavir.3NG243400, Pavir.3NG243500, Pavir.3NG244100, Pavir.3NG244300, Pavir.3NG244400, Pavir.3NG246000, Pavir.3NG246300, Pavir.3NG246400, Pavir.3NG247200, Pavir.3NG247800,
Pavir.3NG248400, Pavir.3NG248600, Pavir.3NG249600, Pavir.3NG250700, Pavir.3NG251900, Pavir.3NG253500, Pavir.3NG253800, Pavir.3NG255100, Pavir.3NG255500, Pavir.3NG255700, Pavir.3NG256200, Pavir.3NG256900, Pavir.3NG257300, Pavir.3NG257900, Pavir.3NG258200, Pavir.3NG258300, Pavir.3NG259400, Pavir.3NG259700, Pavir.3NG260900, Pavir.3NG261400, Pavir.3NG262000, Pavir.3NG262200, Pavir.3NG263000, Pavir.3NG263300, Pavir.3NG263500,
Pavir.3NG263700, Pavir.3NG263800, Pavir.3NG263900, Pavir.3NG264000, Pavir.3NG264100, Pavir.3NG264600, Pavir.3NG264800, Pavir.3NG266000, Pavir.3NG267100, Pavir.3NG267500, Pavir.3NG268200, Pavir.3NG269100, Pavir.3NG269600, Pavir.3NG270100, Pavir.3NG270500, Pavir.3NG270800, Pavir.3NG272500, Pavir.3NG272700, Pavir.3NG272800, Pavir.3NG273000, Pavir.3NG273200, Pavir.3NG273900, Pavir.3NG275100, Pavir.3NG276100, Pavir.3NG276400,
Pavir.3NG277000, Pavir.3NG278000, Pavir.3NG278300, Pavir.3NG278800, Pavir.3NG278900, Pavir.3NG279500, Pavir.3NG279800, Pavir.3NG280100, Pavir.3NG280700, Pavir.3NG280900, Pavir.3NG281100, Pavir.3NG282800, Pavir.3NG283100, Pavir.3NG283400, Pavir.3NG283500, Pavir.3NG285500, Pavir.3NG285600, Pavir.3NG285900, Pavir.3NG286500, Pavir.3NG286700, Pavir.3NG287600, Pavir.3NG288700, Pavir.3NG289100, Pavir.3NG289200, Pavir.3NG289400,
Pavir.3NG290200, Pavir.3NG290300, Pavir.3NG290700, Pavir.3NG291200, Pavir.3NG291300, Pavir.3NG291700, Pavir.3NG293000, Pavir.3NG293400, Pavir.3NG293800, Pavir.3NG293900, Pavir.3NG294400, Pavir.3NG295700, Pavir.3NG295900, Pavir.3NG296000, Pavir.3NG297100, Pavir.3NG297200, Pavir.3NG298500, Pavir.3NG299400, Pavir.3NG300300, Pavir.3NG300500, Pavir.3NG300600, Pavir.3NG301600, Pavir.3NG301800, Pavir.3NG302300, Pavir.3NG302600,
Pavir.3NG302800, Pavir.3NG303200, Pavir.3NG304100, Pavir.3NG304600, Pavir.3NG304700, Pavir.3NG305100, Pavir.3NG305300, Pavir.3NG305700, Pavir.3NG305900, Pavir.3NG306600, Pavir.3NG306900, Pavir.3NG307600, Pavir.3NG308500, Pavir.3NG308600, Pavir.3NG309400, Pavir.3NG309600, Pavir.3NG310200, Pavir.3NG310400, Pavir.3NG310500, Pavir.3NG311100, Pavir.3NG311800, Pavir.3NG312400, Pavir.3NG313600, Pavir.3NG314300, Pavir.3NG314400,
Pavir.3NG314500, Pavir.3NG316400, Pavir.3NG316700, Pavir.3NG317000, Pavir.3NG317500, Pavir.3NG317600, Pavir.3NG318100, Pavir.3NG318200, Pavir.3NG318600, Pavir.3NG318800, Pavir.3NG319100, Pavir.3NG319200, Pavir.3NG319300, Pavir.3NG319600, Pavir.3NG321100, Pavir.3NG321200, Pavir.3NG321300, Pavir.3NG321700, Pavir.3NG322300, Pavir.3NG325200, Pavir.3NG325400, Pavir.3NG325800, Pavir.3NG326700, Pavir.3NG328400, Pavir.3NG328700,
Pavir.3NG328800, Pavir.3NG328900, Pavir.4KG001000, Pavir.4KG001100, Pavir.4KG001500, Pavir.4KG002200, Pavir.4KG002300, Pavir.4KG003000, Pavir.4KG004200, Pavir.4KG004700, Pavir.4KG005300, Pavir.4KG005500, Pavir.4KG005700, Pavir.4KG007300, Pavir.4KG008100, Pavir.4KG009100, Pavir.4KG010100, Pavir.4KG010400, Pavir.4KG010800, Pavir.4KG011100, Pavir.4KG011200, Pavir.4KG011300, Pavir.4KG011500, Pavir.4KG011900, Pavir.4KG012400,
Pavir.4KG013100, Pavir.4KG013600, Pavir.4KG014200, Pavir.4KG014500, Pavir.4KG014600, Pavir.4KG016000, Pavir.4KG016100, Pavir.4KG016300, Pavir.4KG017000, Pavir.4KG017800, Pavir.4KG017900, Pavir.4KG018000, Pavir.4KG019000, Pavir.4KG019400, Pavir.4KG019500, Pavir.4KG020000, Pavir.4KG020100, Pavir.4KG020200, Pavir.4KG020300, Pavir.4KG020700, Pavir.4KG020800, Pavir.4KG020900, Pavir.4KG021000, Pavir.4KG021500, Pavir.4KG021700,
Pavir.4KG022400, Pavir.4KG022500, Pavir.4KG022600, Pavir.4KG023100, Pavir.4KG023200, Pavir.4KG024100, Pavir.4KG024400, Pavir.4KG025100, Pavir.4KG025200, Pavir.4KG026100, Pavir.4KG026800, Pavir.4KG027600, Pavir.4KG027800, Pavir.4KG029000, Pavir.4KG029600, Pavir.4KG029900, Pavir.4KG030200, Pavir.4KG030500, Pavir.4KG031300, Pavir.4KG031800, Pavir.4KG032800, Pavir.4KG033700, Pavir.4KG034100, Pavir.4KG034200, Pavir.4KG034900,
Pavir.4KG036000, Pavir.4KG036300, Pavir.4KG036900, Pavir.4KG037000, Pavir.4KG037700, Pavir.4KG037800, Pavir.4KG038700, Pavir.4KG040600, Pavir.4KG040700, Pavir.4KG040900, Pavir.4KG041100, Pavir.4KG041300, Pavir.4KG041400, Pavir.4KG041800, Pavir.4KG042300, Pavir.4KG042400, Pavir.4KG043100, Pavir.4KG043200, Pavir.4KG044000, Pavir.4KG044200, Pavir.4KG044400, Pavir.4KG044700, Pavir.4KG044800, Pavir.4KG044900, Pavir.4KG045300,
Pavir.4KG046200, Pavir.4KG046300, Pavir.4KG046400, Pavir.4KG046800, Pavir.4KG047000, Pavir.4KG047600, Pavir.4KG048900, Pavir.4KG050000, Pavir.4KG050200, Pavir.4KG050300, Pavir.4KG050400, Pavir.4KG050900, Pavir.4KG051300, Pavir.4KG051600, Pavir.4KG051700, Pavir.4KG051800, Pavir.4KG052000, Pavir.4KG052400, Pavir.4KG053000, Pavir.4KG053100, Pavir.4KG053200, Pavir.4KG053400, Pavir.4KG053900, Pavir.4KG054200, Pavir.4KG055100,
Pavir.4KG056000, Pavir.4KG056800, Pavir.4KG057700, Pavir.4KG058200, Pavir.4KG058300, Pavir.4KG059000, Pavir.4KG059300, Pavir.4KG060000, Pavir.4KG062400, Pavir.4KG063000, Pavir.4KG063100, Pavir.4KG063700, Pavir.4KG064000, Pavir.4KG064800, Pavir.4KG064900, Pavir.4KG066100, Pavir.4KG066400, Pavir.4KG067100, Pavir.4KG067200, Pavir.4KG067300, Pavir.4KG067600, Pavir.4KG067800, Pavir.4KG067900, Pavir.4KG068200, Pavir.4KG068500,
Pavir.4KG068700, Pavir.4KG068800, Pavir.4KG068900, Pavir.4KG069300, Pavir.4KG070600, Pavir.4KG070900, Pavir.4KG071100, Pavir.4KG071200, Pavir.4KG071300, Pavir.4KG071700, Pavir.4KG071800, Pavir.4KG071900, Pavir.4KG072000, Pavir.4KG072100, Pavir.4KG074200, Pavir.4KG074400, Pavir.4KG075000, Pavir.4KG075100, Pavir.4KG075500, Pavir.4KG077100, Pavir.4KG077500, Pavir.4KG077600, Pavir.4KG077700, Pavir.4KG077900, Pavir.4KG078000
